A KEGG organism pathway
Organism: Prosopis cineraria (Eukaryotes > Plants > Eudicots > Pea family)
Derived from the reference map by orthology, which does not show that the pathway is active here.

[Interactions and regulation (reference wiring, genes placed by orthology)]
- 129292271 [PABPC] group (129292271 [PABPC], 129293366 [PABPC], 129307490 [PABPC], 129285529 [PABPC], 129300247 [PABPC], 129312693 [PABPC], 129312869 [PABPC], 129302872 [PABPC]) activates 129318541 [CNOT7_8] group (129318541 [CNOT7_8], 129319264 [CNOT7_8], 129319361 [CNOT7_8], 129306939 [CNOT7_8], 129298732 [CNOT7_8], 129298733 [CNOT7_8], 129298734 [CNOT7_8], 129298735 [CNOT7_8], 129310782 [CNOT7_8], 129312702 [CNOT7_8], 129312822 [CNOT7_8], 129313721 [CNOT7_8], 129313903 [CNOT7_8], 129313904 [CNOT7_8], 129303427 [CNOT7_8], 129315960 [CNOT7_8], 129290507 [CNOT7_8]).

[Genes]
- 129317961: uncharacterized protein LOC129317961 [K07573]
- 129291340: exosome complex component RRP4 homolog [K03679]
- 129284367: uncharacterized protein LOC129284367 [K03681]
- 129287968: uncharacterized protein LOC129287968 [K12586]
- 129298760: exosome complex component RRP41-like isoform X1 [K12587]
- 129300712: exosome complex component RRP41-like isoform X1 [K12587]
- 129312973: exosome complex component RRP41-like isoform X1 [K12587]
- 129288635: uncharacterized protein LOC129288635 [K12589]
- 129290252: exosome complex component RRP41 homolog [K11600]
- 129301025: exosome complex exonuclease RRP46 homolog [K12590]
- 129317567: exosome complex component RRP45A-like isoform X1 [K03678]
- 129288890: exosome complex component RRP45B-like isoform X1 [K03678]
- 129311152: exosome complex exonuclease RRP44 homolog [K12585; EC 3.1.13.-]
- 129305829: LOW QUALITY PROTEIN: protein RRP6-like 2 [K12591; EC 3.1.13.-]
- 129302119: uncharacterized protein LOC129302119 [K12592]
- 129313777: uncharacterized protein LOC129313777 [K12593]
- 129315592: uncharacterized protein LOC129315592 isoform X1 [K03514; EC 2.7.7.19]
- 129293254: DExH-box ATP-dependent RNA helicase DExH10 [K12598; EC 5.6.2.6]
- 129320088: DExH-box ATP-dependent RNA helicase DExH9 isoform X1 [K12598; EC 5.6.2.6]
- 129302112: DExH-box ATP-dependent RNA helicase DExH11 isoform X1 [K12599; EC 5.6.2.6]
- 129316057: LOW QUALITY PROTEIN: tetratricopeptide repeat protein SKI3 [K12600]
- 129290924: WD repeat-containing protein VIP3-like [K12602]
- 129306476: carbon catabolite repressor protein 4 homolog 2-like isoform X1 [K12603; EC 3.1.13.4]
- 129310463: carbon catabolite repressor protein 4 homolog 4 isoform X1 [K12603; EC 3.1.13.4]
- 129301655: carbon catabolite repressor protein 4 homolog 1-like isoform X1 [K12603; EC 3.1.13.4]
- 129289918: carbon catabolite repressor protein 4 homolog 2 [K12603; EC 3.1.13.4]
- 129291440: uncharacterized protein LOC129291440 isoform X1 [K12604]
- 129312988: probable NOT transcription complex subunit VIP2 isoform X1 [K12605]
- 129315674: probable NOT transcription complex subunit VIP2 isoform X1 [K12605]
- 129305815: general negative regulator of transcription subunit 3-like [K12580]
- 129312447: uncharacterized protein LOC129312447 isoform X1 [K12580]
- 129318278: uncharacterized protein LOC129318278 isoform X1 [K10643; EC 2.3.2.27]
- 129313476: uncharacterized protein LOC129313476 isoform X1 [K10643; EC 2.3.2.27]
- 129318541: probable CCR4-associated factor 1 homolog 7 [K12581]
- 129319264: probable CCR4-associated factor 1 homolog 6 [K12581]
- 129319361: probable CCR4-associated factor 1 homolog 7 [K12581]
- 129306939: probable CCR4-associated factor 1 homolog 11 [K12581]
- 129298732: probable CCR4-associated factor 1 homolog 6 [K12581]
- 129298733: probable CCR4-associated factor 1 homolog 2 [K12581]
- 129298734: probable CCR4-associated factor 1 homolog 2 [K12581]
- 129298735: probable CCR4-associated factor 1 homolog 6 [K12581]
- 129310782: probable CCR4-associated factor 1 homolog 11 [K12581]
- 129312702: probable CCR4-associated factor 1 homolog 2 [K12581]
- 129312822: probable CCR4-associated factor 1 homolog 6 [K12581]
- 129313721: probable CCR4-associated factor 1 homolog 9 [K12581]
- 129313903: probable CCR4-associated factor 1 homolog 6 [K12581]
- 129313904: probable CCR4-associated factor 1 homolog 2 [K12581]
- 129303427: probable CCR4-associated factor 1 homolog 7 [K12581]
- 129315960: probable CCR4-associated factor 1 homolog 11 [K12581]
- 129290507: probable CCR4-associated factor 1 homolog 6 [K12581]
- 129318629: uncharacterized protein LOC129318629 [K12606]
- 129295553: uncharacterized protein LOC129295553 [K12606]
- 129309493: uncharacterized protein LOC129309493 [K12606]
- 129304070: uncharacterized protein LOC129304070 isoform X1 [K12606]
- 129320092: uncharacterized protein LOC129320092 [K12607]
- 129308178: LOW QUALITY PROTEIN: uncharacterized protein LOC129308178 [K12607]
- 129320341: LOW QUALITY PROTEIN: ABC transporter I family member 20 [K12608]
- 129296059: ABC transporter I family member 19-like [K12608]
- 129300414: ABC transporter I family member 19-like [K12608]
- 129319876: DExH-box ATP-dependent RNA helicase DExH1 isoform X1 [K14442; EC 5.6.2.6]
- 129311277: DExH-box ATP-dependent RNA helicase DExH5, mitochondrial isoform X1 [K14442; EC 5.6.2.6]
- 129299260: LOW QUALITY PROTEIN: DExH-box ATP-dependent RNA helicase DExH3-like [K14442; EC 5.6.2.6]
- 129302165: DExH-box ATP-dependent RNA helicase DExH6 isoform X1 [K14442; EC 5.6.2.6]
- 129316691: DExH-box ATP-dependent RNA helicase DExH3 [K14442; EC 5.6.2.6]
- 129288701: poly(A)-specific ribonuclease PARN-like isoform X1 [K01148; EC 3.1.13.4]
- 129303238: poly(A)-specific ribonuclease PARN isoform X1 [K01148; EC 3.1.13.4]
- 129292271: polyadenylate-binding protein 3-like isoform X1 [K13126]
- 129293366: polyadenylate-binding protein 2-like [K13126]
- 129307490: polyadenylate-binding protein 7-like isoform X1 [K13126]
- 129285529: polyadenylate-binding protein 8-like [K13126]
- 129300247: polyadenylate-binding protein 7-like isoform X1 [K13126]
- 129312693: polyadenylate-binding protein 7-like [K13126]
- 129312869: 30S ribosomal protein 2, chloroplastic [K13126]
- 129302872: polyadenylate-binding protein 2-like [K13126]
- 129307876: mRNA-decapping enzyme-like protein [K12611; EC 3.-.-.-]
- 129312833: mRNA-decapping enzyme-like protein [K12611; EC 3.-.-.-]
- 129315544: mRNA-decapping enzyme-like protein isoform X1 [K12611; EC 3.-.-.-]
- 129317312: mRNA-decapping enzyme subunit 2 [K12613; EC 3.6.1.62]
- 129290837: DEAD-box ATP-dependent RNA helicase 8 [K12614; EC 5.6.2.7]
- 129302238: enhancer of mRNA-decapping protein 4-like [K12616]
- 129315479: protein PAT1 homolog [K12617]
- 129315545: protein PAT1 homolog [K12617]
- 129317814: 5'-3' exoribonuclease 3 isoform X1 [K12619; EC 3.1.13.-]
- 129291463: sm-like protein LSM1B [K12620]
- 129288299: sm-like protein LSM1B isoform X1 [K12620]
- 129296456: sm-like protein LSM2 [K12621]
- 129303433: sm-like protein LSM2 [K12621]
- 129292927: sm-like protein LSM3A [K12622]
- 129306168: probable U6 snRNA-associated Sm-like protein LSm4 [K12623]
- 129286707: sm-like protein LSM5 [K12624]
- 129319034: LOW QUALITY PROTEIN: sm-like protein LSM36B [K12625]
- 129302841: sm-like protein LSM36B [K12625]
- 129312844: sm-like protein LSM7 isoform X1 [K12626]
- 129312889: sm-like protein LSM8 isoform X1 [K12627]
- 129316038: sm-like protein LSM8 [K12627]
- 129317965: cytosolic enolase 3-like isoform X1 [K01689; EC 4.2.1.11]
- 129319027: enolase [K01689; EC 4.2.1.11]
- 129320260: enolase [K01689; EC 4.2.1.11]
- 129307866: enolase 1, chloroplastic [K01689; EC 4.2.1.11]
- 129304368: probable polyribonucleotide nucleotidyltransferase 1, chloroplastic [K00962; EC 2.7.7.8]
- 129317248: polyribonucleotide nucleotidyltransferase 2, mitochondrial isoform X1 [K00962; EC 2.7.7.8]
- 129318729: uncharacterized protein LOC129318729 isoform X1 [K03654; EC 5.6.2.4]
- 129292203: ATP-dependent 6-phosphofructokinase 3-like [K00850; EC 2.7.1.11]
- 129293520: ATP-dependent 6-phosphofructokinase 3-like isoform X1 [K00850; EC 2.7.1.11]
- 129297579: ATP-dependent 6-phosphofructokinase 3-like isoform X1 [K00850; EC 2.7.1.11]
- 129311351: ATP-dependent 6-phosphofructokinase 5, chloroplastic [K00850; EC 2.7.1.11]
- 129286131: ATP-dependent 6-phosphofructokinase 2 [K00850; EC 2.7.1.11]
- 129300283: ATP-dependent 6-phosphofructokinase 6-like [K00850; EC 2.7.1.11]
- 129301303: ATP-dependent 6-phosphofructokinase 3-like [K00850; EC 2.7.1.11]
- 129313549: ATP-dependent 6-phosphofructokinase 4, chloroplastic-like isoform X1 [K00850; EC 2.7.1.11]
- 129285918: heat shock 70 kDa protein, mitochondrial [K04043]
- 129286782: heat shock 70 kDa protein, mitochondrial isoform X1 [K04043]
- 129295564: chaperonin 60 subunit beta 4, chloroplastic-like isoform X1 [K04077; EC 5.6.1.7]
- 129309891: ruBisCO large subunit-binding protein subunit beta, chloroplastic [K04077; EC 5.6.1.7]
- 129310144: chaperonin CPN60-2, mitochondrial [K04077; EC 5.6.1.7]
- 129311538: LOW QUALITY PROTEIN: chaperonin 60 subunit beta 4, chloroplastic-like [K04077; EC 5.6.1.7]
- 129288491: chaperonin CPN60-like 2, mitochondrial isoform X1 [K04077; EC 5.6.1.7]

This pathway is RNA degradation - Prosopis cineraria.
KEGG pathway pcin03018
Class: Genetic Information Processing > Folding, sorting and degradation
